One subsystem of EMBL GEMs Butyrivibrio hungatei NK4A153, a genome-scale metabolic model of Butyrivibrio hungatei NK4A153: 51 reactions and 51 genes.
The model file names no subsystems; reactions are grouped by the subsystem or pathway that their identifiers have in BiGG, VMH, KEGG or MetaCyc, so a group may be only a fragment of its pathway.

1. 5 Methylthio D ribose transport inout via proton symport
   5-Methylthio-D-ribose [extracellular space] + H+ [extracellular space] <=> 5-Methylthio-D-ribose [cytosol] + H+ [cytosol]

2. L arabinitol transport via passive diffusion
   L Arabinitol [extracellular space] <=> L Arabinitol [cytosol]

3. 4 aminobenzoate extracellular to cytosol
   4-Aminobenzoate [extracellular space] <=> 4-Aminobenzoate [cytosol]

4. Agmatine/putrescine antiporter (periplasm)
   Putrescine [cytosol] + Agmatine [periplasm] <=> Agmatine [cytosol] + Putrescine [periplasm]
   Genes: WP_026656288.1

5. Calcium transport inout via proton antiporter
   Calcium [cytosol] + H+ [extracellular space] <=> H+ [cytosol] + Calcium [extracellular space]

6. Cadmium transport out via ABC system, EC 3.6.3.46
   ATP [cytosol] + Cadmium [cytosol] + H2O [cytosol] => ADP [cytosol] + H+ [cytosol] + Phosphate [cytosol] + Cadmium [extracellular space]
   Genes: WP_027208335.1 or WP_027208575.1

7. Citrulline reversible transport via proton symport
   H+ [extracellular space] + L-Citrulline [extracellular space] <=> L-Citrulline [cytosol] + H+ [cytosol]

8. Citrate transport in via Ni complex
   Citrate [extracellular space] + H+ [extracellular space] + Nickel [extracellular space] => Citrate [cytosol] + H+ [cytosol] + Nickel [cytosol]

9. Cobalt transport via ABC system
   ATP [cytosol] + H2O [cytosol] + Co2+ [extracellular space] => ADP [cytosol] + Co2+ [cytosol] + H+ [cytosol] + Phosphate [cytosol]
   Genes: WP_026655601.1 and WP_026667347.1 and WP_027209083.1

10. Copper export via ATPase, EC 3.6.3.4
   ATP [cytosol] + Cu2+ [cytosol] + H2O [cytosol] => ADP [cytosol] + H+ [cytosol] + Phosphate [cytosol] + Cu2+ [extracellular space]
   Genes: WP_027208358.1 or WP_027208567.1

11. Dipeptide transport via ABC system  cgly
   ATP [cytosol] + H2O [cytosol] + Cys-Gly [extracellular space] => ADP [cytosol] + Cys-Gly [cytosol] + H+ [cytosol] + Phosphate [cytosol]
   Genes: WP_026654626.1 and WP_026656369.1 and WP_026666898.1 and WP_027208904.1

12. Iron (II) transport via ABC system
   ATP [cytosol] + H2O [cytosol] + Fe2+ [extracellular space] => ADP [cytosol] + Fe2+ [cytosol] + H+ [cytosol] + Phosphate [cytosol]
   Genes: WP_027208376.1

13. Folate transport via proton simport
   H+ [extracellular space] + Folate [extracellular space] <=> H+ [cytosol] + Folate [cytosol]

14. Formate transport in via proton symport
   Formate [extracellular space] + H+ [extracellular space] => Formate [cytosol] + H+ [cytosol]
   Genes: WP_026655533.1

15. D-fructose transport via PEP:Pyr PTS
   Phosphoenolpyruvate [cytosol] + D-Fructose [extracellular space] => D-Fructose 1-phosphate [cytosol] + Pyruvate [cytosol]
   Genes: WP_026666991.1 or (WP_026513510.1 and WP_026666991.1 and WP_027209260.1)

16. FUMt3
   Fumarate [cytosol] + H+ [extracellular space] => H+ [cytosol] + Fumarate [extracellular space]

17. D-galactose transport via ABC system, EC 3.6.3.17
   ATP [cytosol] + H2O [cytosol] + D-Galactose [extracellular space] => ADP [cytosol] + D-Galactose [cytosol] + H+ [cytosol] + Phosphate [cytosol]
   Genes: WP_027208985.1

18. Galactitol transport via PEP:Pyr PTS
   Phosphoenolpyruvate [cytosol] + Galactitol [extracellular space] => Galactitol 1-phosphate [cytosol] + Pyruvate [cytosol]

19. L-glutamine transport via ABC system, EC 3.6.3.21
   ATP [cytosol] + H2O [cytosol] + L-Glutamine [extracellular space] => ADP [cytosol] + L-Glutamine [cytosol] + H+ [cytosol] + Phosphate [cytosol]
   Genes: (WP_027208510.1 and WP_027209070.1 and WP_027209071.1) or (WP_026667119.1 and WP_027208443.1 and WP_027208444.1 and WP_081670539.1)

20. L-glutamate transport via ABC system, EC 3.6.3.21
   ATP [cytosol] + H2O [cytosol] + L-Glutamate [extracellular space] => ADP [cytosol] + L-Glutamate [cytosol] + H+ [cytosol] + Phosphate [cytosol]
   Genes: WP_026667116.1 and WP_027208442.1

21. Glucan transport via ATP transporter
   ATP [cytosol] + H2O [cytosol] + Beta-1,3/1,4-glucan (Barley, n=6, Glc beta1->3,4 Glc) [extracellular space] => ADP [cytosol] + H+ [cytosol] + Phosphate [cytosol] + Beta-1,3/1,4-glucan (Barley, n=6, Glc beta1->3,4 Glc) [cytosol]

22. Glucan transport via ATP transporter
   ATP [cytosol] + H2O [cytosol] + Beta-1,3/1,4-glucan (Barley, n=4, Glc beta1->3,4 Glc) [extracellular space] => ADP [cytosol] + H+ [cytosol] + Phosphate [cytosol] + Beta-1,3/1,4-glucan (Barley, n=4, Glc beta1->3,4 Glc) [cytosol]

23. Hexadecanoate transport via proton symport
   H+ [periplasm] + Hexadecanoate (n-C16:0) [periplasm] => H+ [cytosol] + Hexadecanoate (n-C16:0) [cytosol]

24. Ydroxyphenylacetate transport in via proton symporter
   H+ [extracellular space] + 4-Hydroxyphenylacetate [extracellular space] <=> H+ [cytosol] + 4-Hydroxyphenylacetate [cytosol]

25. Indoleacetaldehyde transport  extracellular
   Indole 3 acetaldehyde [cytosol] <=> Indole 3 acetaldehyde [extracellular space]

26. Potassium transport via uniport (facilitated diffusion)
   Potassium [extracellular space] => Potassium [cytosol]
   Genes: WP_081670513.1

27. L-leucine transport in via sodium symport
   L-Leucine [periplasm] + Sodium [periplasm] <=> L-Leucine [cytosol] + Sodium [cytosol]

28. Laminoribiose transport via ABC-transporter
   ATP [cytosol] + H2O [cytosol] + Laminaribiose [extracellular space] => ADP [cytosol] + H+ [cytosol] + Phosphate [cytosol] + Laminaribiose [cytosol]

29. Maltose transport via ABC system, EC 3.6.3.19
   ATP [cytosol] + H2O [cytosol] + Maltose [extracellular space] => ADP [cytosol] + H+ [cytosol] + Maltose [cytosol] + Phosphate [cytosol]
   Genes: WP_034462098.1 and WP_081670586.1 and WP_081670747.1

30. MALTHPabc
   ATP [cytosol] + H2O [cytosol] + Maltoheptaose [extracellular space] => ADP [cytosol] + H+ [cytosol] + Maltoheptaose [cytosol] + Phosphate [cytosol]

31. Maltotriose transport via ABC system, EC 3.6.3
   ATP [cytosol] + H2O [cytosol] + Maltotriose [extracellular space] => ADP [cytosol] + H+ [cytosol] + Maltotriose [cytosol] + Phosphate [cytosol]

32. Mannotetraose transport via ABC transporter
   ATP [cytosol] + H2O [cytosol] + Mannotetraose [extracellular space] => ADP [cytosol] + H+ [cytosol] + Phosphate [cytosol] + Mannotetraose [cytosol]

33. L-methionine transport via ABC system
   ATP [cytosol] + H2O [cytosol] + L-Methionine [extracellular space] => ADP [cytosol] + H+ [cytosol] + L-Methionine [cytosol] + Phosphate [cytosol]
   Genes: WP_026667439.1 and WP_027208512.1 and WP_027208513.1

34. Magnesium transport in/out via permease (no H+)
   Magnesium [extracellular space] => Magnesium [cytosol]
   Genes: WP_026656169.1

35. O-antigen unit (O5) translocase
   H+ [periplasm] + Undecaprenyl diphosphate galactose-rhamnose-mannose-abequose-acetyl [cytosol] => H+ [cytosol] + Undecaprenyl diphosphate galactose-rhamnose-mannose-abequose-acetyl [periplasm]

36. O-antigen unit (O5) translocase
   Undecaprenyl diphosphate galactose-rhamnose-mannose-abequose-acetyl [periplasm] => Undecaprenyl diphosphate galactose-rhamnose-mannose-abequose-acetyl [extracellular space]

37. Octadecanoate transport via proton symport
   H+ [periplasm] + Octadecanoate (n-C18:0) [periplasm] => H+ [cytosol] + Octadecanoate (n-C18:0) [cytosol]

38. Octadecenoate transport via proton symport
   H+ [periplasm] + Octadecenoate (n-C18:1) [periplasm] => H+ [cytosol] + Octadecenoate (n-C18:1) [cytosol]

39. PACt2r
   H+ [extracellular space] + Phenylacetic acid [extracellular space] <=> H+ [cytosol] + Phenylacetic acid [cytosol]

40. Phosphate transport in/out via three Na+ symporter
   3 Sodium [extracellular space] + Phosphate [extracellular space] => 3 Sodium [cytosol] + Phosphate [cytosol]
   Genes: WP_027209406.1

41. D-ribose transport via ABC system, EC 3.6.3.17
   ATP [cytosol] + H2O [cytosol] + D-Ribose [extracellular space] => ADP [cytosol] + H+ [cytosol] + Phosphate [cytosol] + D-Ribose [cytosol]
   Genes: WP_026654424.1 and WP_026654425.1 and WP_027209267.1 and WP_034500957.1

42. Riboflavin transport in via proton symport
   H+ [extracellular space] + Riboflavin [extracellular space] => H+ [cytosol] + Riboflavin [cytosol]
   Genes: WP_051199018.1

43. Ferredoxin:NAD oxidoreductase ( 2 protons traslocation)
   3 H+ [cytosol] + NAD+ [cytosol] + Ferredoxin (reduced form 4:2) [cytosol] => NADH [cytosol] + 2 H+ [extracellular space] + Ferredoxin (oxidized form 4:2) [cytosol]
   Genes: WP_026654120.1 and WP_026654121.1 and WP_026654123.1 and WP_027209550.1 and WP_027209551.1 and WP_081670795.1

44. SKMt2
   H+ [extracellular space] + Shikimate [extracellular space] <=> H+ [cytosol] + Shikimate [cytosol]

45. Sulfate transport in via proton symport
   H+ [extracellular space] + Sulfate [extracellular space] => H+ [cytosol] + Sulfate [cytosol]
   Genes: WP_027208812.1

46. Sulfur diffusion
   Sulfur [extracellular space] <=> Sulfur [cytosol]
   Genes: none (spontaneous)

47. Tetradecanoate transport via proton symport
   H+ [periplasm] + Tetradecanoate (n-C14:0) [periplasm] => H+ [cytosol] + Tetradecanoate (n-C14:0) [cytosol]

48. Xylotriose ABC transport
   ATP [cytosol] + H2O [cytosol] + Xylotriose [extracellular space] => ADP [cytosol] + H+ [cytosol] + Phosphate [cytosol] + Xylotriose [cytosol]

49. D-xylose transport via ABC system
   ATP [cytosol] + H2O [cytosol] + D-Xylose [extracellular space] => ADP [cytosol] + H+ [cytosol] + Phosphate [cytosol] + D-Xylose [cytosol]
   Genes: WP_026655139.1 and WP_027208267.1 and WP_081670509.1

50. Oligo-xylan ABC transport
   ATP [cytosol] + H2O [cytosol] + Xylan (4 backbone units, 1 glcur side chain) [extracellular space] => ADP [cytosol] + H+ [cytosol] + Phosphate [cytosol] + Xylan (4 backbone units, 1 glcur side chain) [cytosol]

51. Xylobiose ABC transport
   ATP [cytosol] + H2O [cytosol] + Xylobiose [extracellular space] => ADP [cytosol] + H+ [cytosol] + Phosphate [cytosol] + Xylobiose [cytosol]

Genes: WP_026656288.1, WP_027208335.1, WP_027208575.1, WP_026655601.1, WP_026667347.1, WP_027209083.1, WP_027208358.1, WP_027208567.1, WP_026654626.1, WP_026656369.1, WP_026666898.1, WP_027208904.1, WP_027208376.1, WP_026655533.1, WP_026666991.1, WP_026513510.1, WP_027209260.1, WP_027208985.1, WP_027208510.1, WP_027209070.1, WP_027209071.1, WP_026667119.1, WP_027208443.1, WP_027208444.1, WP_081670539.1, WP_026667116.1, WP_027208442.1, WP_081670513.1, WP_034462098.1, WP_081670586.1, WP_081670747.1, WP_026667439.1, WP_027208512.1, WP_027208513.1, WP_026656169.1, WP_027209406.1, WP_026654424.1, WP_026654425.1, WP_027209267.1, WP_034500957.1, WP_051199018.1, WP_026654120.1, WP_026654121.1, WP_026654123.1, WP_027209550.1, WP_027209551.1, WP_081670795.1, WP_027208812.1, WP_026655139.1, WP_027208267.1, WP_081670509.1

Subsystem: Transport